Sulfur metabolism in Meyerozyma guilliermondii (strain ATCC 6260 / CBS 566 / DSM 6381 / JCM 1539 / NBRC 10279 / NRRL Y-324)
Subsystem of Path2Models BMID000000141588, a genome-scale metabolic model of Meyerozyma guilliermondii (strain ATCC 6260 / CBS 566 / DSM 6381 / JCM 1539 / NBRC 10279 / NRRL Y-324). It holds 11 reactions and 9 genes.
The model assigns no subsystems; reactions are grouped by the KEGG pathway of their KEGG reaction, so a group may be only a fragment of its pathway. Arrows are two-way because the pipeline did not curate directions.

reaction | equation | compartment | EC | gene rule | PMID
MNXR30965_i: O3-acetyl-L-serine:hydrogen-sulfide 2-amino-2-carboxyethyltransferase | acetate + L-cysteine zwitterion <=> O-acetyl-L-serine zwitterion + hydrogen sulfide | intracellular | 2.5.1.47, 2.5.1.49, 2.5.1.65, 4.2.99.8 | PGUG_03168 or PGUG_04175 | -
MNXR32404_i: O4-succinyl-L-homoserine:hydrogen sulfide S-(3-amino-3-carboxypropyl)transferase | O-succinyl-L-homoserinate(1-) + hydrogen sulfide <=> homocysteine zwitterion + succinate(2-) | intracellular | 2.5.1.-, 2.5.1.48, 4.2.99.9 | STR2 [PGUG_04713] | -
MNXR32737_i: hydrogen-sulfide:NADP+ oxidoreductase | 3 H2O + 3 NADP(+) + hydrogen sulfide <=> 3 H(+) + 3 NADPH + HSO(3)(-) | intracellular | 1.8.1.2, 1.8.2.2 | ECM17 [PGUG_01325] or MET10 [PGUG_02341] | -
MNXR4102_i: adenosine 3',5'-bisphosphate,sulfite:oxidized-thioredoxin oxidoreductase (3'-phosphoadenosine-5'-phosphosulfate -forming) | H(+) + thioredoxin disulfide + adenosine 3',5'-bisphosphate + HSO(3)(-) <=> thioredoxin + 3'-phosphoadenosine-5'-phosphosulfate | intracellular | 1.8.4.8 | MET16 [PGUG_02309] | -
MNXR513_i: ATP:adenylylsulfate 3'-phosphotransferase | H(+) + 3'-phosphoadenosine-5'-phosphosulfate + ADP <=> adenosine 5'-phosphosulfate + ATP | intracellular | 2.7.1.25 | MET14 [PGUG_03356] or PGUG_03541 | -
MNXR4764_i: ATP:sulfate adenylyltransferase | H(+) + ATP + sulfate <=> diphosphate(3-) + adenosine 5'-phosphosulfate | intracellular | 2.7.7.4 | MET3 [PGUG_05083] | -
MNXR966_i: 3'-Phospho-5'-adenylyl sulfate 3'-phosphohydrolase | H2O + 3'-phosphoadenosine-5'-phosphosulfate <=> adenosine 5'-phosphosulfate + phosphate | intracellular | 3.1.3.7 | PGUG_03541 or MET14 [PGUG_03356] | -
MNXR4859_i: ADP:sulfate adenylyltransferase | H(+) + sulfate + ADP <=> adenosine 5'-phosphosulfate + phosphate | intracellular | 2.7.7.5 | MET3 [PGUG_05083] | -
MNXR5457_i: Adenylylsulfate sulfohydrolase | H2O + adenosine 5'-phosphosulfate <=> 2 H(+) + AMP + sulfate | intracellular | 3.6.2.1 | MET3 [PGUG_05083] | -
MNXR56739_i: Hydrogen-sulfide:ferredoxin oxidoreductase | 8 H(+) + 3 reduced ferredoxin + HSO(3)(-) <=> 3 oxidized ferredoxin + 3 H2O + hydrogen sulfide | intracellular | 1.8.7.1 | ECM17 [PGUG_01325] or MET10 [PGUG_02341] | -
MNXR56720_i: hydrogen-sulfide:acceptor oxidoreductase | 3 H2O + hydrogen sulfide + an oxidized electron acceptor <=> 6 H(+) + AH2 + HSO(3)(-) | intracellular | 1.8.99.1 | ECM17 [PGUG_01325] or MET10 [PGUG_02341] | -